Organism: Brassica rapa
Source: PlantRegMap

Genes with the motif in their promoter (222):
LOC103827630, LOC103828276, LOC103828345, LOC103828624, LOC103828669, LOC103828803, LOC103828837, LOC103829182, LOC103829879, LOC103829982, LOC103830431, LOC103830701, LOC103830915, LOC103831704, LOC103831842, LOC103831886, LOC103832041, LOC103832340, LOC103832348, LOC103832373, LOC103832560, LOC103832773, LOC103832784, LOC103832795, LOC103832968,
LOC103833371, LOC103833499, LOC103833756, LOC103833778, LOC103833832, LOC103834320, LOC103834950, LOC103835024, LOC103835413, LOC103835800, LOC103835801, LOC103835809, LOC103835934, LOC103836129, LOC103836294, LOC103836319, LOC103836430, LOC103836598, LOC103836893, LOC103837573, LOC103837826, LOC103837993, LOC103838143, LOC103838328, LOC103838831,
LOC103838875, LOC103839689, LOC103839698, LOC103839706, LOC103839990, LOC103840001, LOC103840049, LOC103840094, LOC103840663, LOC103841209, LOC103841464, LOC103841674, LOC103842303, LOC103842606, LOC103842613, LOC103842768, LOC103843019, LOC103843020, LOC103843537, LOC103843668, LOC103843724, LOC103843741, LOC103844023, LOC103844203, LOC103844485,
LOC103844606, LOC103844795, LOC103845031, LOC103845044, LOC103845065, LOC103845569, LOC103845659, LOC103845660, LOC103845903, LOC103846189, LOC103846203, LOC103846228, LOC103846505, LOC103846598, LOC103847122, LOC103847446, LOC103847717, LOC103847749, LOC103847883, LOC103848106, LOC103848282, LOC103848633, LOC103848979, LOC103848980, LOC103849099,
LOC103849196, LOC103849463, LOC103849546, LOC103849547, LOC103849677, LOC103849695, LOC103849742, LOC103849885, LOC103849964, LOC103849965, LOC103850350, LOC103851475, LOC103851497, LOC103851741, LOC103852003, LOC103852251, LOC103852677, LOC103852770, LOC103853300, LOC103853494, LOC103853697, LOC103853722, LOC103853797, LOC103854325, LOC103854560,
LOC103854595, LOC103855055, LOC103855524, LOC103855606, LOC103855800, LOC103855839, LOC103856223, LOC103856366, LOC103856368, LOC103856437, LOC103856474, LOC103856720, LOC103856721, LOC103856980, LOC103857133, LOC103857558, LOC103857735, LOC103857916, LOC103858128, LOC103858225, LOC103859319, LOC103859339, LOC103859674, LOC103859786, LOC103860662,
LOC103861878, LOC103861891, LOC103861956, LOC103862111, LOC103862131, LOC103862286, LOC103862385, LOC103863063, LOC103863228, LOC103863290, LOC103863436, LOC103863466, LOC103863701, LOC103864001, LOC103864066, LOC103864351, LOC103864494, LOC103865126, LOC103865190, LOC103865219, LOC103865336, LOC103865340, LOC103865486, LOC103865520, LOC103865540,
LOC103865928, LOC103866591, LOC103866723, LOC103866769, LOC103866771, LOC103866774, LOC103866964, LOC103866986, LOC103867373, LOC103867917, LOC103868571, LOC103868625, LOC103868788, LOC103869117, LOC103869122, LOC103869328, LOC103869393, LOC103870142, LOC103870158, LOC103870314, LOC103870455, LOC103870845, LOC103871037, LOC103871266, LOC103871349,
LOC103871405, LOC103871879, LOC103871948, LOC103872302, LOC103872664, LOC103872811, LOC103872938, LOC103873028, LOC103873241, LOC103873812, LOC103874062, LOC103874531, LOC103874648, LOC103874754, LOC103874844, LOC103874870, LOC103875043, LOC103875321, LOC103875369, MIR5712, TRNAM-CAU, TRNAT-UGU

Regulon: LOC103854042 targets
